Organism: Rhodoplanes Z2-YC6860, genome GCF_001579845.1 (Alphaproteobacteria); 10 of 11 orthologous groups of one pathway present.

- IlvA, Threonine deaminase (COG1171; EC 4.3.1.19): RHPLAN_RS20015 (WP_157100378.1, 412 aa), RHPLAN_RS26860 (WP_068024595.1, 332 aa)
- IlvB, Acetolactate synthase large subunit (COG0028; EC 2.2.1.6): RHPLAN_RS00805 (WP_068013034.1, 584 aa), RHPLAN_RS03715 (WP_068013946.1, 200 aa), RHPLAN_RS04260 (WP_068014134.1, 568 aa), RHPLAN_RS04600 (WP_068030603.1, 605 aa), RHPLAN_RS04760 (WP_084244319.1, 563 aa), RHPLAN_RS05085 (WP_068014414.1, 602 aa), RHPLAN_RS07050 (WP_068015251.1, 577 aa), RHPLAN_RS07250 (WP_068015356.1, 200 aa), RHPLAN_RS08230 (WP_068015859.1, 558 aa), RHPLAN_RS09445 (WP_068016439.1, 575 aa), RHPLAN_RS10205 (WP_068016830.1, 562 aa), RHPLAN_RS10335 (WP_068016895.1, 591 aa), RHPLAN_RS10425 (WP_068016942.1, 187 aa), RHPLAN_RS14500 (WP_237180140.1, 593 aa), RHPLAN_RS14820 (WP_068019279.1, 560 aa), RHPLAN_RS14980 (WP_084244924.1, 592 aa), RHPLAN_RS15490 (WP_068019608.1, 189 aa), RHPLAN_RS16425 (WP_068019937.1, 578 aa), RHPLAN_RS16455 (WP_068019948.1, 581 aa), RHPLAN_RS16570 (WP_068019986.1, 596 aa), RHPLAN_RS16960 (WP_198164991.1, 569 aa), RHPLAN_RS19255 (WP_157100353.1, 643 aa), RHPLAN_RS19725 (WP_068021091.1, 572 aa), RHPLAN_RS21365 (WP_068021669.1, 628 aa), RHPLAN_RS22665 (WP_068022297.1, 601 aa), RHPLAN_RS24020 (WP_198164468.1, 554 aa), RHPLAN_RS25880 (WP_068024073.1, 659 aa), RHPLAN_RS27650 (WP_068025012.1, 191 aa), RHPLAN_RS29455 (WP_068025904.1, 546 aa), RHPLAN_RS29530 (WP_068025948.1, 533 aa), RHPLAN_RS29870 (WP_068026104.1, 203 aa), RHPLAN_RS30895 (WP_084245945.1, 600 aa), RHPLAN_RS32185 (WP_068027292.1, 588 aa), RHPLAN_RS35115 (WP_068028762.1, 581 aa)
- IlvH, Acetolactate synthase small subunit (COG0440; EC 2.2.1.6): RHPLAN_RS30890 (WP_068026617.1, 179 aa)
- IlvC, Ketol-acid reductoisomerase (COG0059; EC 1.1.1.86): RHPLAN_RS30865 (WP_068026608.1, 339 aa)
- IlvD, Dihydroxyacid dehydratase (COG0129; EC 4.2.1.9): RHPLAN_RS13855 (WP_068018746.1, 574 aa), RHPLAN_RS18420 (WP_068020601.1, 574 aa), RHPLAN_RS32655 (WP_068027533.1, 562 aa), RHPLAN_RS36435 (WP_068029441.1, 611 aa)
- LeuA, Isopropylmalate synthase (COG0119; EC 2.3.3.13): RHPLAN_RS13640 (WP_068018644.1, 321 aa), RHPLAN_RS17130 (WP_068020166.1, 533 aa), RHPLAN_RS30800 (WP_068026570.1, 527 aa)
- LeuC, 3-isopropylmalate dehydratase large subunit (COG0065; EC 4.2.1.33): RHPLAN_RS02440 (WP_068013513.1, 467 aa), RHPLAN_RS08925 (WP_198165063.1, 474 aa), RHPLAN_RS36940 (WP_068029697.1, 470 aa)
- LeuD, 3-isopropylmalate dehydratase small subunit (COG0066; EC 4.2.1.33): RHPLAN_RS02400 (WP_068013497.1, 201 aa), RHPLAN_RS08930 (WP_068016172.1, 206 aa), RHPLAN_RS36935 (WP_068029693.1, 206 aa)
- IlvE, Branched-chain amino acid aminotransferase (COG0115; EC 2.6.1.42): RHPLAN_RS07890 (WP_068015699.1, 297 aa), RHPLAN_RS11150 (WP_068017344.1, 303 aa), RHPLAN_RS15630 (WP_068019651.1, 285 aa), RHPLAN_RS21415 (WP_068021687.1, 285 aa)
- AspB, Alanine aminotransferase (COG0436; EC 2.6.1.2): RHPLAN_RS01095 (WP_068030324.1, 403 aa), RHPLAN_RS09105 (WP_068016273.1, 401 aa), RHPLAN_RS17760 (WP_068020374.1, 405 aa), RHPLAN_RS23645 (WP_068031735.1, 392 aa), RHPLAN_RS36425 (WP_068029435.1, 393 aa)
Not found in this genome: TyrB (COG1448)

Pathway or system: Isoleucine, leucine, valine biosynthesis.
